Organism: Pseudomonas simiae. Proteins placed by automatic annotation (unreviewed entries).

Sub-pathway: L-tryptophan from chorismate
Step 1 of 5: anthranilate synthase (EC 4.1.3.27). Genes: trpE (PS417_25725, A0A1N7U4M8)
  chorismate + L-glutamine = anthranilate + pyruvate + L-glutamate + H(+) [RHEA:21732]
Step 2 of 5: anthranilate phosphoribosyltransferase (EC 2.4.2.18). Genes: trpD (PS417_25715, A0A1N7UPJ0)
  N-(5-phospho-beta-D-ribosyl)anthranilate + diphosphate = 5-phospho-alpha-D-ribose 1-diphosphate + anthranilate [RHEA:11768]
Step 3 of 5: phosphoribosylanthranilate isomerase (EC 5.3.1.24). Genes: trpF (PS417_18560, A0A1N7UI20)
  N-(5-phospho-beta-D-ribosyl)anthranilate = 1-(2-carboxyphenylamino)-1-deoxy-D-ribulose 5-phosphate [RHEA:21540]
Step 4 of 5: indole-3-glycerol-phosphate synthase (EC 4.1.1.48). Genes: trpC (PS417_25710, A0A1N7U9Z4)
  1-(2-carboxyphenylamino)-1-deoxy-D-ribulose 5-phosphate + H(+) = (1S,2R)-1-C-(indol-3-yl)glycerol 3-phosphate + CO2 + H2O [RHEA:23476]
Step 5 of 5: tryptophan synthase (EC 4.2.1.20). Genes: trpA (PS417_00180, A0A1N7TY57), trpB (PS417_00185, A0A1N7UAQ9)
  (1S,2R)-1-C-(indol-3-yl)glycerol 3-phosphate + L-serine = D-glyceraldehyde 3-phosphate + L-tryptophan + H2O [RHEA:10532]

Pathway: L-tryptophan biosynthesis (amino-acid biosynthesis) in Pseudomonas simiae.
